# Chloroalkane and chloroalkene degradation - Methylocystis iwaonis
KEGG pathway miwa00625
Organism: Methylocystis iwaonis (Prokaryotes > Bacteria > Alphaproteobacteria > Methylocystis)
Projected from a reference pathway through KEGG orthologs, so not all of it need apply to this organism.
Class: Metabolism > Xenobiotics biodegradation and metabolism

Reactions:
- Chloroacetic acid => Glycolate. Chloroacetic acid + H2O <=> Glycolate + Hydrochloric acid (R05287, EC 3.8.1.2, 3.8.1.3). Catalysed by 2-haloacid dehalogenase: SS37A_41540, SS37A_41660; haloacetate dehalogenase: SS37A_02790.
- 2-Chloroethanol => Chloroacetaldehyde. 2-Chloroethanol + 2 Ferricytochrome cL <=> Chloroacetaldehyde + 2 Ferrocytochrome cL + 2 H+ (R09128, EC 1.1.2.7). Catalysed by methanol dehydrogenase (cytochrome c) subunit 1: SS37A_37970; methanol dehydrogenase (cytochrome c) subunit 2: SS37A_38000.
- trans-3-Chloro-2-propene-1-ol => trans-3-Chloroallyl aldehyde. trans-3-Chloro-2-propene-1-ol + NAD+ <=> trans-3-Chloroallyl aldehyde + NADH + H+ (R05233, EC 1.1.1.1). Catalysed by alcohol dehydrogenase, propanol-preferring: SS37A_34210.
- cis-3-Chloro-2-propene-1-ol => cis-3-Chloroallyl aldehyde. cis-3-Chloro-2-propene-1-ol + NAD+ <=> cis-3-Chloroallyl aldehyde + NADH + H+ (R05234, EC 1.1.1.1). Catalysed by alcohol dehydrogenase, propanol-preferring: SS37A_34210.
- Acetylene => Ethylene. Acetylene + Reduced ferredoxin + 2 H+ + ATP + H2O <=> Ethylene + Oxidized ferredoxin + ADP + Orthophosphate (R05496, EC 1.18.6.1). Catalysed by nitrogenase molybdenum-iron protein alpha chain: nifD (SS37A_23260); nitrogenase iron protein NifH: nifH (SS37A_23250); nitrogenase molybdenum-iron protein beta chain: nifK (SS37A_23270).
- Ethylene oxide => 2-Hydroxyethyl-CoM. Ethylene oxide + Coenzyme M <=> 2-Hydroxyethyl-CoM (R11897, EC 4.4.1.23). Catalysed by 2-hydroxypropyl-CoM lyase: SS37A_25560.
- Chloroethylene oxide => 2-Chloro-2-hydroxyethyl-CoM. Chloroethylene oxide + Coenzyme M <=> 2-Chloro-2-hydroxyethyl-CoM (R11899, EC 4.4.1.23). Catalysed by 2-hydroxypropyl-CoM lyase: SS37A_25560.
